Organism: Epilithonimonas hispanica. Proteins placed by automatic annotation (unreviewed entries).

Sub-pathway: D-glyceraldehyde 3-phosphate and glycerone phosphate from D-glucose
Step 2 of 4: glucose-6-phosphate isomerase (EC 5.3.1.9). Genes: pgi (DRF58_03160, A0A3D9D2Z6)
  alpha-D-glucose 6-phosphate = beta-D-fructose 6-phosphate [RHEA:11816]
Step 3 of 4: 6-phosphofructokinase (EC 2.7.1.11). Genes: pfkA (DRF58_08740, A0A3D9CYE0)
  beta-D-fructose 6-phosphate + ATP = beta-D-fructose 1,6-bisphosphate + ADP + H(+) [RHEA:16109]
Step 4 of 4: fructose-bisphosphate aldolase (EC 4.1.2.13). Genes: DRF58_14280 (A0A3D9CRB8)
  beta-D-fructose 1,6-bisphosphate = D-glyceraldehyde 3-phosphate + dihydroxyacetone phosphate [RHEA:14729]

Sub-pathway: D-glyceraldehyde 3-phosphate from glycerone phosphate
Step 1 of 1: triose-phosphate isomerase (EC 5.3.1.1). Genes: tpiA (DRF58_14945, A0A3D9CPJ0)
  D-glyceraldehyde 3-phosphate = dihydroxyacetone phosphate [RHEA:18585]

Sub-pathway: pyruvate from D-glyceraldehyde 3-phosphate
Step 2 of 5: phosphoglycerate kinase (EC 2.7.2.3). Genes: pgk (DRF58_03065, A0A3D9D2R2)
  (2R)-3-phosphoglycerate + ATP = (2R)-3-phospho-glyceroyl phosphate + ADP [RHEA:14801]
Step 3 of 5: phosphoglycerate mutase (2,3-diphosphoglycerate-dependent) (EC 5.4.2.11); phosphoglycerate mutase (2,3-diphosphoglycerate-independent) (EC 5.4.2.12). Genes: gpmI (DRF58_08935, A0A3D9CY33)
  (2R)-2-phosphoglycerate = (2R)-3-phosphoglycerate [RHEA:15901]
Step 4 of 5: phosphopyruvate hydratase (EC 4.2.1.11). Genes: eno (DRF58_07105, A0A3D9CZ08)
  (2R)-2-phosphoglycerate = phosphoenolpyruvate + H2O [RHEA:10164]
Step 5 of 5: pyruvate kinase (EC 2.7.1.40). Genes: pyk (DRF58_02910, A0A3D9D3I8)
  pyruvate + ATP = phosphoenolpyruvate + ADP + H(+) [RHEA:18157]

Pathway: glycolysis (carbohydrate degradation) in Epilithonimonas hispanica.
